Organism: Danio rerio

Inferred computationally, by protein orthology, from the curated human pathway; names of forms and residue numbers follow that pathway's proteins.

Steps (the source gives no order; links and order are inferred where one step's product is used by another):

Reaction 1: GUCA binds Ca2+ to form GUCA:Ca2+
Equation: Ca2+ [cytosol] + GUCA [photoreceptor disc membrane] -> GUCA:Ca2+ [photoreceptor disc membrane]
Where:
  GUCA = any of guca1ab.1, GUCA1B, GUCA1C
  GUCA:Ca2+ = any of GUCA1A:Ca2+, GUCA1B:Ca2+, GUCA1C:Ca2+
  GUCA1A:Ca2+ = complex of Ca2+, guca1ab.1
  GUCA1B:Ca2+ = complex of Ca2+, GUCA1B
  GUCA1C:Ca2+ = complex of Ca2+, GUCA1C
PMID: 7983048, 9119368, 10037746
Leads to: step 2

Reaction 2: GUCYs converts GTP to cGMP
Equation: GTP -> PPi + cGMP
Takes place in: cytosol
Catalyst: GUCY2D [photoreceptor disc membrane], guanylate cyclase activity (EC 4.6.1.2)
Activated by: guca1ab.1 | GUCA1B
Inhibited by: GCAP1:Ca2+ | GCAP2:Ca2+ | GUCA:Ca2+ [photoreceptor disc membrane]
Where:
  cGMP = 3',5'-cyclic GMP(1-)
  GCAP1:Ca2+ = complex of 2 Ca2+, guca1ab.1
  GCAP2:Ca2+ = complex of GUCA1B, 2 Ca2+
PMID: 7777544, 7983048, 9119368, 1356371, 10037746

Reaction 3: METAP1/2 demethylates GNAT1
Equation: GNAT1(1-350) -> GNAT1 (Met removed) (gnat1) + L-Met
Takes place in: cytosol
Catalyst: METAP1/2, aminopeptidase activity (EC 3.4.11.-)
Where:
  L-Met = L-methionine zwitterion
  METAP1/2 = any of METAP1:2Co2+, METAP2:2Co2+
  METAP1:2Co2+ = complex of 2 Co2+, METAP1
  Co2+ = cobalt atom
  METAP2:2Co2+ = complex of METAP2 (metap2b), 2 Co2+
PMID: 7644482, 16274222, 17114291, 17636946
Leads to: step 4

Reaction 4: NMT1/2 transfer MYS to GNAT1
Equation: GNAT1 (Met removed) (gnat1) [cytosol] + MYS-CoA [cytosol] -> N-(C14:0)-GNAT1 (gnat1) [photoreceptor disc membrane] + CoA-SH [cytosol]
Catalyst: NMT1/2 [cytosol], glycylpeptide N-tetradecanoyltransferase activity (EC 2.3.1.97)
Where:
  MYS-CoA = myristoyl-CoA(4-)
  N-(C14:0)-GNAT1 (gnat1): with N-myristoylglycine at 2
  CoA-SH = coenzyme A(4-)
  NMT1/2 = any of nmt1a, NMT2
PMID: 9506952, 9353336, 3006923

Reaction 5: FNTA:FNTB transfers FARN to GNGT1
Equation: FPP [cytosol] + GNGT1 [photoreceptor disc membrane] -> PPi [cytosol] + S-farn-GNGT1 [photoreceptor disc membrane]
Catalyst: FNTA:FNTB [cytosol], protein farnesyltransferase activity (EC 2.5.1.58)
Where:
  FPP = farnesyl diphosphate
  S-farn-GNGT1: with S-farnesyl-L-cysteine
  FNTA:FNTB = complex of FNTA(2-379), FNTB
PMID: 12825937, 11687658, 12036349, 8494894

Reaction 6: GRK1,4,7 phosphorylate MII to p-MII
Equation: at-retinyl-RHO [photoreceptor disc membrane] + 3 ATP [cytosol] -> 3 ADP [cytosol] + phospho-rho {O-phospho-L-serine at 334, O-phospho-L-serine at 338, O-phospho-L-serine at 343, N6-3,4-didehydroretinylidene-L-lysine at 296} [photoreceptor disc membrane]
Catalyst: GRK1,4,7 [photoreceptor disc membrane], rhodopsin kinase activity (EC 2.7.11.14)
Inhibited by: Ca2+ [cytosol] | p-MII:SAG [photoreceptor disc membrane] | S-farn-GRK1:RCVRN:Ca2+ [photoreceptor disc membrane]
Where:
  at-retinyl-RHO: with N6-retinylidene-L-lysine at 296
  GRK1,4,7 = any of GRK7 (grk7a), S-farn-GRK1 (grk1a)
  S-farn-GRK1 (grk1a): with S-farnesyl-L-cysteine at 560
  p-MII:SAG = complex of saga, phospho-rho {O-phospho-L-serine at 334, O-phospho-L-serine at 338, O-phospho-L-serine at 343, N6-3,4-didehydroretinylidene-L-lysine at 296}
  S-farn-GRK1:RCVRN:Ca2+ = complex of Ca2+, S-farn-GRK1 (grk1a), rcvrna
PMID: 3164688, 8626439, 22658984, 15946941, 1387789, 11754336, 20430952, 18803695, 8812493
Follows, from another pathway: Rhodopsin activation

Reaction 7: at-retinyl is hydrolysed from p-MII:SAG to release atRAL
Equation: p-MII:SAG [photoreceptor disc membrane] + H2O [cytosol] -> p-RHO:SAG [photoreceptor disc membrane] + atRAL [photoreceptor disc membrane]
Where:
  p-RHO:SAG = complex of phospho-rho {O-phospho-L-serine at 334, O-phospho-L-serine at 338, O-phospho-L-serine at 343}, saga
  atRAL = all-trans-retinal
PMID: 4772407

Reaction 8: GNAT1-GTP hydrolyses its bound GTP to GDP
Equation: GNAT1-GTP:PDE6 [photoreceptor disc membrane] + H2O [cytosol] -> PDE6 [photoreceptor disc membrane] + Pi [cytosol] + GNAT1-GDP [photoreceptor disc membrane]
Catalyst: GNAT1-GTP:PDE6 [photoreceptor disc membrane], GTPase activity (active unit: GNAT1(2-350)) (EC 3.6.5.-)
Where:
  GNAT1-GTP:PDE6 = complex of GNAT1-GTP, PDE6
  GNAT1-GTP = complex of N-ACYL-GNAT1, GTP
  N-ACYL-GNAT1 = any of N-(C12:0)-GNAT1 (gnat1), N-(C14:1)-GNAT1 (gnat1), N-(C14:2)-GNAT1 (gnat1), N-(C14:0)-GNAT1 (gnat1)
  N-(C12:0)-GNAT1 (gnat1): with modified glycine residue at 2
  N-(C14:1)-GNAT1 (gnat1): with N-(cis-delta 5)-tetradecaenoylglycine at 2
  N-(C14:2)-GNAT1 (gnat1): with N-(cis,cis-delta 5,delta 8)-tetradecadienoylglycine at 2
  PDE6 = complex of PDE6B(1-851) (pde6b), PDE6A(2-860) (pde6a), 2 pde6gb
  GNAT1-GDP = complex of GDP, N-ACYL-GNAT1
PMID: 14702087, 10051575, 10676965, 16908407, 9459445, 10564809, 19818506, 12119397

Members (20): fnta, fntb, gnat1, gngt1, grk1a, grk7a, guca1ab.1, guca1b, guca1c, gucy2d, metap1, metap2b, nmt1a, nmt2, pde6a, pde6b, pde6gb, rcvrna, rho, saga

Name of the pathway: Inactivation, recovery and regulation of the phototransduction cascade
Reactome R-DRE-2514859; GO: regulation of opsin-mediated signaling pathway (GO:0022400)

Part of: The phototransduction cascade

PMID: 22658984, 20430952